Organism: Nadsonia fulvescens var. elongata DSM 6958. Proteins placed by automatic annotation (unreviewed entries).

Sub-pathway: L-glutamate 5-semialdehyde from L-glutamate
Step 2 of 2: glutamate-5-semialdehyde dehydrogenase (EC 1.2.1.41). Genes: NADFUDRAFT_47970 (A0A1E3PE09)
  L-glutamate 5-semialdehyde + phosphate + NADP(+) = L-glutamyl 5-phosphate + NADPH + H(+) [RHEA:19541]

Sub-pathway: L-glutamate 5-semialdehyde from L-ornithine
Step 1 of 1: ornithine aminotransferase (EC 2.6.1.13). Genes: NADFUDRAFT_45966 (A0A1E3PM73)
  a 2-oxocarboxylate + L-ornithine = L-glutamate 5-semialdehyde + an L-alpha-amino acid [RHEA:13877]

Sub-pathway: L-proline from L-glutamate 5-semialdehyde
Step 1 of 1: pyrroline-5-carboxylate reductase (EC 1.5.1.2). Genes: NADFUDRAFT_51164 (A0A1E3PKE3)
  L-proline + NADP(+) = (S)-1-pyrroline-5-carboxylate + NADPH + 2 H(+) [RHEA:14109]

Pathway: L-proline biosynthesis (amino-acid biosynthesis) in Nadsonia fulvescens var. elongata DSM 6958.
